Organism: Calamus simplicifolius
Source: MapMan bin assignment (PLAZA 5.0)

Genes assigned to this bin (3):
- CALSI_Maker00037690
- CALSI_Maker00037668
- CALSI_Maker00013495

MapMan bin: Polyamine metabolism > polyamine degradation > FAD-dependent polyamine oxidase activities > cytosolic polyamine oxidase (PAO1)
Identifier: 8.5.2.1
Parent bin: Polyamine metabolism > polyamine degradation > FAD-dependent polyamine oxidase activities
